Organism: Halobacillus salinus. Proteins placed by automatic annotation (unreviewed entries).

Sub-pathway: prephenate from chorismate
Step 1 of 1: chorismate mutase (EC 5.4.99.5). Genes: aroH (E4663_05950, A0A4Z0H3Q1)
  chorismate = prephenate [RHEA:13897]

Pathway: prephenate biosynthesis (metabolic intermediate biosynthesis) in Halobacillus salinus.
